# SapurV1A.1700s0030 targets (part 1 of 2)

Organism: Salix purpurea
Source: PlantRegMap
Method: promoter scan with the factor's binding motif, no further support

Genes with the motif in their promoter (1574):
SapurV1A.0001s0330, SapurV1A.0001s0580, SapurV1A.0001s0990, SapurV1A.0001s1360, SapurV1A.0001s1560, SapurV1A.0001s1870, SapurV1A.0001s1950, SapurV1A.0001s1960, SapurV1A.0001s2160, SapurV1A.0001s2170, SapurV1A.0001s2200, SapurV1A.0001s2320, SapurV1A.0001s2960, SapurV1A.0002s0180, SapurV1A.0002s0270, SapurV1A.0002s1190, SapurV1A.0002s1250, SapurV1A.0003s0120, SapurV1A.0003s0200, SapurV1A.0003s0700, SapurV1A.0004s0480, SapurV1A.0004s0530, SapurV1A.0004s0580, SapurV1A.0004s0590, SapurV1A.0004s1160,
SapurV1A.0004s1310, SapurV1A.0004s1320, SapurV1A.0005s0150, SapurV1A.0005s0230, SapurV1A.0005s0660, SapurV1A.0005s1180, SapurV1A.0006s0090, SapurV1A.0006s0130, SapurV1A.0006s0180, SapurV1A.0006s0280, SapurV1A.0006s0410, SapurV1A.0006s0890, SapurV1A.0006s1180, SapurV1A.0006s1190, SapurV1A.0007s0090, SapurV1A.0007s0180, SapurV1A.0007s0360, SapurV1A.0007s0530, SapurV1A.0007s0680, SapurV1A.0008s0020, SapurV1A.0008s0410, SapurV1A.0008s0520, SapurV1A.0008s0580, SapurV1A.0008s0740, SapurV1A.0008s0970,
SapurV1A.0009s0200, SapurV1A.0009s0440, SapurV1A.0009s0700, SapurV1A.0009s0880, SapurV1A.0009s0980, SapurV1A.0009s0990, SapurV1A.0009s1050, SapurV1A.0009s1220, SapurV1A.0009s1230, SapurV1A.0010s0160, SapurV1A.0010s0210, SapurV1A.0010s0470, SapurV1A.0010s0690, SapurV1A.0010s0780, SapurV1A.0010s0790, SapurV1A.0010s0800, SapurV1A.0010s0900, SapurV1A.0010s0970, SapurV1A.0010s1010, SapurV1A.0010s1150, SapurV1A.0011s0310, SapurV1A.0011s0500, SapurV1A.0013s0010, SapurV1A.0013s0410, SapurV1A.0013s0880,
SapurV1A.0013s0910, SapurV1A.0013s0960, SapurV1A.0014s0240, SapurV1A.0014s0310, SapurV1A.0014s0560, SapurV1A.0014s0680, SapurV1A.0014s0690, SapurV1A.0014s0740, SapurV1A.0014s0960, SapurV1A.0015s0150, SapurV1A.0015s0530, SapurV1A.0015s0770, SapurV1A.0016s0500, SapurV1A.0016s1110, SapurV1A.0016s1290, SapurV1A.0017s0600, SapurV1A.0017s0670, SapurV1A.0017s0920, SapurV1A.0017s1010, SapurV1A.0017s1020, SapurV1A.0017s1120, SapurV1A.0018s0090, SapurV1A.0018s0320, SapurV1A.0018s0430, SapurV1A.0018s0470,
SapurV1A.0018s0910, SapurV1A.0019s0030, SapurV1A.0019s0770, SapurV1A.0019s0860, SapurV1A.0019s0940, SapurV1A.0019s1050, SapurV1A.0019s1060, SapurV1A.0020s0240, SapurV1A.0020s0330, SapurV1A.0020s0360, SapurV1A.0020s0430, SapurV1A.0020s0440, SapurV1A.0021s0020, SapurV1A.0021s0320, SapurV1A.0021s0590, SapurV1A.0021s0810, SapurV1A.0021s0970, SapurV1A.0022s0450, SapurV1A.0022s0470, SapurV1A.0022s0660, SapurV1A.0022s0700, SapurV1A.0023s0040, SapurV1A.0023s0100, SapurV1A.0023s0350, SapurV1A.0023s0680,
SapurV1A.0023s0910, SapurV1A.0023s1000, SapurV1A.0024s0010, SapurV1A.0024s0890, SapurV1A.0025s0020, SapurV1A.0026s0190, SapurV1A.0026s0330, SapurV1A.0027s0680, SapurV1A.0027s0870, SapurV1A.0027s0900, SapurV1A.0028s0170, SapurV1A.0028s0440, SapurV1A.0028s0730, SapurV1A.0029s0180, SapurV1A.0029s0840, SapurV1A.0030s0260, SapurV1A.0030s0440, SapurV1A.0031s0110, SapurV1A.0031s0280, SapurV1A.0031s0300, SapurV1A.0031s0430, SapurV1A.0032s0430, SapurV1A.0032s0510, SapurV1A.0032s0700, SapurV1A.0033s0220,
SapurV1A.0033s0380, SapurV1A.0033s0550, SapurV1A.0033s0600, SapurV1A.0034s0060, SapurV1A.0034s0130, SapurV1A.0034s0250, SapurV1A.0034s0380, SapurV1A.0034s0570, SapurV1A.0034s0680, SapurV1A.0035s0090, SapurV1A.0035s0140, SapurV1A.0036s0110, SapurV1A.0036s0190, SapurV1A.0036s0300, SapurV1A.0036s0380, SapurV1A.0036s0570, SapurV1A.0037s0030, SapurV1A.0037s0720, SapurV1A.0038s0280, SapurV1A.0038s0450, SapurV1A.0038s0660, SapurV1A.0038s0920, SapurV1A.0039s0090, SapurV1A.0039s0250, SapurV1A.0039s0500,
SapurV1A.0039s0570, SapurV1A.0039s0710, SapurV1A.0040s0030, SapurV1A.0040s0110, SapurV1A.0040s0570, SapurV1A.0041s0580, SapurV1A.0042s0110, SapurV1A.0042s0210, SapurV1A.0042s0240, SapurV1A.0042s0390, SapurV1A.0042s0780, SapurV1A.0043s0030, SapurV1A.0043s0130, SapurV1A.0043s0140, SapurV1A.0043s0270, SapurV1A.0043s0280, SapurV1A.0043s0300, SapurV1A.0043s0590, SapurV1A.0043s0650, SapurV1A.0043s0830, SapurV1A.0044s0040, SapurV1A.0044s0280, SapurV1A.0045s0030, SapurV1A.0045s0710, SapurV1A.0047s0040,
SapurV1A.0047s0060, SapurV1A.0047s0150, SapurV1A.0047s0260, SapurV1A.0047s0470, SapurV1A.0047s0620, SapurV1A.0048s0220, SapurV1A.0048s0520, SapurV1A.0050s0340, SapurV1A.0050s0410, SapurV1A.0051s0100, SapurV1A.0051s0570, SapurV1A.0052s0280, SapurV1A.0052s0570, SapurV1A.0052s0770, SapurV1A.0053s0030, SapurV1A.0053s0070, SapurV1A.0053s0100, SapurV1A.0053s0180, SapurV1A.0053s0470, SapurV1A.0053s0820, SapurV1A.0054s0200, SapurV1A.0054s0420, SapurV1A.0055s0170, SapurV1A.0055s0360, SapurV1A.0056s0100,
SapurV1A.0056s0260, SapurV1A.0056s0610, SapurV1A.0056s0620, SapurV1A.0056s0660, SapurV1A.0056s0750, SapurV1A.0056s0790, SapurV1A.0057s0100, SapurV1A.0057s0220, SapurV1A.0057s0330, SapurV1A.0057s0410, SapurV1A.0057s0430, SapurV1A.0057s0660, SapurV1A.0058s0250, SapurV1A.0058s0270, SapurV1A.0058s0640, SapurV1A.0059s0270, SapurV1A.0059s0330, SapurV1A.0059s0360, SapurV1A.0059s0570, SapurV1A.0059s0620, SapurV1A.0059s0660, SapurV1A.0060s0120, SapurV1A.0060s0670, SapurV1A.0061s0020, SapurV1A.0061s0280,
SapurV1A.0061s0700, SapurV1A.0062s0400, SapurV1A.0063s0060, SapurV1A.0063s0400, SapurV1A.0063s0500, SapurV1A.0063s0550, SapurV1A.0064s0200, SapurV1A.0064s0260, SapurV1A.0064s0370, SapurV1A.0065s0420, SapurV1A.0066s0120, SapurV1A.0066s0300, SapurV1A.0066s0370, SapurV1A.0067s0240, SapurV1A.0067s0540, SapurV1A.0068s0100, SapurV1A.0068s0430, SapurV1A.0068s0770, SapurV1A.0069s0200, SapurV1A.0070s0120, SapurV1A.0070s0180, SapurV1A.0070s0380, SapurV1A.0070s0470, SapurV1A.0070s0630, SapurV1A.0070s0920,
SapurV1A.0071s0240, SapurV1A.0071s0340, SapurV1A.0071s0410, SapurV1A.0072s0010, SapurV1A.0072s0070, SapurV1A.0072s0240, SapurV1A.0072s0440, SapurV1A.0072s0450, SapurV1A.0072s0650, SapurV1A.0073s0220, SapurV1A.0074s0120, SapurV1A.0074s0150, SapurV1A.0074s0160, SapurV1A.0075s0230, SapurV1A.0076s0400, SapurV1A.0076s0590, SapurV1A.0077s0170, SapurV1A.0077s0430, SapurV1A.0078s0050, SapurV1A.0078s0230, SapurV1A.0078s0300, SapurV1A.0078s0410, SapurV1A.0079s0250, SapurV1A.0080s0030, SapurV1A.0080s0100,
SapurV1A.0080s0310, SapurV1A.0080s0410, SapurV1A.0080s0420, SapurV1A.0081s0450, SapurV1A.0081s0610, SapurV1A.0081s0720, SapurV1A.0082s0490, SapurV1A.0083s0180, SapurV1A.0083s0280, SapurV1A.0083s0340, SapurV1A.0083s0410, SapurV1A.0083s0470, SapurV1A.0083s0520, SapurV1A.0084s0510, SapurV1A.0085s0220, SapurV1A.0085s0310, SapurV1A.0086s0020, SapurV1A.0086s0080, SapurV1A.0086s0090, SapurV1A.0086s0310, SapurV1A.0087s0160, SapurV1A.0087s0170, SapurV1A.0087s0220, SapurV1A.0088s0140, SapurV1A.0088s0250,
SapurV1A.0089s0360, SapurV1A.0089s0410, SapurV1A.0089s0500, SapurV1A.0089s0520, SapurV1A.0090s0010, SapurV1A.0090s0100, SapurV1A.0090s0160, SapurV1A.0090s0240, SapurV1A.0090s0250, SapurV1A.0091s0170, SapurV1A.0091s0210, SapurV1A.0091s0380, SapurV1A.0092s0120, SapurV1A.0092s0510, SapurV1A.0093s0340, SapurV1A.0093s0630, SapurV1A.0094s0500, SapurV1A.0095s0040, SapurV1A.0096s0300, SapurV1A.0096s0360, SapurV1A.0096s0370, SapurV1A.0096s0440, SapurV1A.0097s0030, SapurV1A.0098s0500, SapurV1A.0099s0060,
SapurV1A.0099s0100, SapurV1A.0099s0270, SapurV1A.0101s0040, SapurV1A.0103s0050, SapurV1A.0104s0320, SapurV1A.0104s0340, SapurV1A.0104s0420, SapurV1A.0105s0220, SapurV1A.0105s0350, SapurV1A.0106s0490, SapurV1A.0108s0030, SapurV1A.0108s0200, SapurV1A.0108s0230, SapurV1A.0110s0110, SapurV1A.0111s0060, SapurV1A.0111s0070, SapurV1A.0111s0210, SapurV1A.0111s0250, SapurV1A.0114s0020, SapurV1A.0114s0250, SapurV1A.0114s0260, SapurV1A.0115s0050, SapurV1A.0116s0060, SapurV1A.0117s0270, SapurV1A.0117s0490,
SapurV1A.0118s0060, SapurV1A.0119s0190, SapurV1A.0119s0330, SapurV1A.0120s0110, SapurV1A.0120s0150, SapurV1A.0120s0270, SapurV1A.0120s0430, SapurV1A.0122s0220, SapurV1A.0122s0560, SapurV1A.0123s0100, SapurV1A.0123s0260, SapurV1A.0123s0400, SapurV1A.0124s0140, SapurV1A.0124s0430, SapurV1A.0125s0060, SapurV1A.0125s0460, SapurV1A.0125s0540, SapurV1A.0125s0560, SapurV1A.0125s0620, SapurV1A.0126s0090, SapurV1A.0126s0190, SapurV1A.0126s0310, SapurV1A.0127s0110, SapurV1A.0127s0230, SapurV1A.0128s0010,
SapurV1A.0128s0360, SapurV1A.0128s0380, SapurV1A.0128s0510, SapurV1A.0129s0300, SapurV1A.0129s0320, SapurV1A.0130s0110, SapurV1A.0130s0420, SapurV1A.0131s0230, SapurV1A.0131s0290, SapurV1A.0132s0020, SapurV1A.0133s0360, SapurV1A.0134s0180, SapurV1A.0134s0360, SapurV1A.0134s0390, SapurV1A.0134s0430, SapurV1A.0135s0460, SapurV1A.0136s0010, SapurV1A.0136s0060, SapurV1A.0136s0100, SapurV1A.0136s0110, SapurV1A.0136s0430, SapurV1A.0136s0460, SapurV1A.0136s0520, SapurV1A.0137s0130, SapurV1A.0138s0160,
SapurV1A.0138s0180, SapurV1A.0138s0190, SapurV1A.0139s0080, SapurV1A.0139s0380, SapurV1A.0139s0410, SapurV1A.0140s0010, SapurV1A.0140s0070, SapurV1A.0140s0290, SapurV1A.0141s0300, SapurV1A.0142s0310, SapurV1A.0142s0400, SapurV1A.0147s0030, SapurV1A.0147s0290, SapurV1A.0147s0310, SapurV1A.0147s0410, SapurV1A.0148s0040, SapurV1A.0148s0060, SapurV1A.0149s0200, SapurV1A.0149s0300, SapurV1A.0149s0310, SapurV1A.0149s0560, SapurV1A.0149s0570, SapurV1A.0151s0140, SapurV1A.0151s0190, SapurV1A.0151s0260,
SapurV1A.0152s0370, SapurV1A.0152s0500, SapurV1A.0152s0520, SapurV1A.0153s0150, SapurV1A.0153s0210, SapurV1A.0153s0230, SapurV1A.0153s0420, SapurV1A.0154s0130, SapurV1A.0154s0170, SapurV1A.0155s0160, SapurV1A.0155s0360, SapurV1A.0155s0370, SapurV1A.0156s0150, SapurV1A.0157s0060, SapurV1A.0157s0150, SapurV1A.0158s0430, SapurV1A.0158s0490, SapurV1A.0159s0030, SapurV1A.0159s0300, SapurV1A.0159s0310, SapurV1A.0160s0020, SapurV1A.0160s0030, SapurV1A.0161s0020, SapurV1A.0161s0040, SapurV1A.0161s0100,
SapurV1A.0161s0150, SapurV1A.0163s0210, SapurV1A.0163s0220, SapurV1A.0163s0390, SapurV1A.0164s0020, SapurV1A.0164s0300, SapurV1A.0164s0310, SapurV1A.0164s0450, SapurV1A.0165s0120, SapurV1A.0165s0140, SapurV1A.0166s0040, SapurV1A.0166s0230, SapurV1A.0166s0290, SapurV1A.0166s0390, SapurV1A.0166s0400, SapurV1A.0167s0210, SapurV1A.0167s0260, SapurV1A.0167s0440, SapurV1A.0168s0030, SapurV1A.0168s0050, SapurV1A.0169s0030, SapurV1A.0169s0240, SapurV1A.0171s0100, SapurV1A.0171s0340, SapurV1A.0172s0200,
SapurV1A.0173s0100, SapurV1A.0173s0140, SapurV1A.0173s0240, SapurV1A.0174s0180, SapurV1A.0174s0220, SapurV1A.0176s0300, SapurV1A.0177s0170, SapurV1A.0177s0330, SapurV1A.0177s0340, SapurV1A.0180s0150, SapurV1A.0180s0360, SapurV1A.0180s0370, SapurV1A.0182s0090, SapurV1A.0183s0240, SapurV1A.0184s0330, SapurV1A.0185s0280, SapurV1A.0186s0220, SapurV1A.0186s0230, SapurV1A.0186s0250, SapurV1A.0186s0400, SapurV1A.0186s0580, SapurV1A.0187s0080, SapurV1A.0188s0540, SapurV1A.0189s0310, SapurV1A.0189s0330,
SapurV1A.0190s0100, SapurV1A.0190s0110, SapurV1A.0190s0120, SapurV1A.0190s0220, SapurV1A.0191s0170, SapurV1A.0192s0230, SapurV1A.0196s0380, SapurV1A.0197s0150, SapurV1A.0197s0200, SapurV1A.0198s0020, SapurV1A.0198s0100, SapurV1A.0198s0140, SapurV1A.0200s0180, SapurV1A.0201s0040, SapurV1A.0201s0060, SapurV1A.0201s0070, SapurV1A.0202s0040, SapurV1A.0203s0160, SapurV1A.0203s0170, SapurV1A.0203s0260, SapurV1A.0203s0290, SapurV1A.0204s0170, SapurV1A.0205s0410, SapurV1A.0206s0280, SapurV1A.0206s0380,
SapurV1A.0206s0410, SapurV1A.0210s0040, SapurV1A.0210s0170, SapurV1A.0210s0240, SapurV1A.0212s0100, SapurV1A.0213s0250, SapurV1A.0213s0320, SapurV1A.0213s0330, SapurV1A.0215s0030, SapurV1A.0215s0310, SapurV1A.0215s0370, SapurV1A.0215s0420, SapurV1A.0215s0440, SapurV1A.0216s0060, SapurV1A.0216s0280, SapurV1A.0218s0020, SapurV1A.0218s0150, SapurV1A.0218s0310, SapurV1A.0218s0480, SapurV1A.0219s0070, SapurV1A.0220s0520, SapurV1A.0221s0160, SapurV1A.0223s0050, SapurV1A.0223s0190, SapurV1A.0225s0070,
SapurV1A.0225s0130, SapurV1A.0226s0010, SapurV1A.0226s0110, SapurV1A.0226s0120, SapurV1A.0227s0220, SapurV1A.0228s0180, SapurV1A.0228s0350, SapurV1A.0229s0200, SapurV1A.0230s0280, SapurV1A.0231s0030, SapurV1A.0231s0100, SapurV1A.0232s0110, SapurV1A.0233s0100, SapurV1A.0234s0020, SapurV1A.0235s0180, SapurV1A.0236s0270, SapurV1A.0237s0140, SapurV1A.0237s0400, SapurV1A.0237s0410, SapurV1A.0239s0080, SapurV1A.0239s0260, SapurV1A.0240s0070, SapurV1A.0243s0150, SapurV1A.0243s0260, SapurV1A.0243s0290,
SapurV1A.0243s0460, SapurV1A.0245s0170, SapurV1A.0246s0170, SapurV1A.0246s0190, SapurV1A.0250s0060, SapurV1A.0250s0260, SapurV1A.0250s0360, SapurV1A.0254s0090, SapurV1A.0254s0210, SapurV1A.0258s0030, SapurV1A.0258s0240, SapurV1A.0259s0060, SapurV1A.0262s0150, SapurV1A.0263s0200, SapurV1A.0263s0370, SapurV1A.0264s0030, SapurV1A.0264s0080, SapurV1A.0264s0290, SapurV1A.0264s0450, SapurV1A.0264s0480, SapurV1A.0266s0200, SapurV1A.0266s0220, SapurV1A.0266s0350, SapurV1A.0266s0400, SapurV1A.0267s0370,
SapurV1A.0268s0240, SapurV1A.0271s0020, SapurV1A.0271s0290, SapurV1A.0272s0130, SapurV1A.0275s0090, SapurV1A.0275s0170, SapurV1A.0276s0120, SapurV1A.0276s0240, SapurV1A.0277s0020, SapurV1A.0277s0040, SapurV1A.0277s0050, SapurV1A.0277s0170, SapurV1A.0278s0160, SapurV1A.0278s0190, SapurV1A.0279s0060, SapurV1A.0279s0340, SapurV1A.0279s0360, SapurV1A.0280s0160, SapurV1A.0280s0190, SapurV1A.0281s0070, SapurV1A.0281s0270, SapurV1A.0283s0270, SapurV1A.0283s0310, SapurV1A.0286s0070, SapurV1A.0288s0090,
SapurV1A.0288s0100, SapurV1A.0288s0150, SapurV1A.0288s0170, SapurV1A.0289s0210, SapurV1A.0289s0330, SapurV1A.0290s0040, SapurV1A.0293s0050, SapurV1A.0294s0230, SapurV1A.0294s0390, SapurV1A.0295s0100, SapurV1A.0295s0130, SapurV1A.0299s0130, SapurV1A.0302s0120, SapurV1A.0302s0160, SapurV1A.0302s0200, SapurV1A.0305s0070, SapurV1A.0305s0130, SapurV1A.0306s0360, SapurV1A.0307s0110, SapurV1A.0307s0160, SapurV1A.0307s0180, SapurV1A.0309s0090, SapurV1A.0309s0250, SapurV1A.0310s0020, SapurV1A.0310s0050,
SapurV1A.0311s0080, SapurV1A.0311s0120, SapurV1A.0311s0290, SapurV1A.0312s0030, SapurV1A.0314s0030, SapurV1A.0314s0040, SapurV1A.0314s0070, SapurV1A.0315s0080, SapurV1A.0316s0120, SapurV1A.0316s0230, SapurV1A.0317s0070, SapurV1A.0317s0110, SapurV1A.0318s0070, SapurV1A.0321s0310, SapurV1A.0323s0180, SapurV1A.0324s0250, SapurV1A.0325s0050, SapurV1A.0327s0100, SapurV1A.0329s0140, SapurV1A.0330s0180, SapurV1A.0339s0020, SapurV1A.0341s0040, SapurV1A.0341s0110, SapurV1A.0341s0170, SapurV1A.0342s0030,
SapurV1A.0344s0310, SapurV1A.0345s0080, SapurV1A.0345s0120, SapurV1A.0345s0180, SapurV1A.0345s0290, SapurV1A.0346s0050, SapurV1A.0346s0070, SapurV1A.0346s0100, SapurV1A.0347s0240, SapurV1A.0348s0030, SapurV1A.0348s0040, SapurV1A.0348s0120, SapurV1A.0348s0220, SapurV1A.0351s0200, SapurV1A.0352s0090, SapurV1A.0352s0110, SapurV1A.0354s0050, SapurV1A.0354s0210, SapurV1A.0356s0090, SapurV1A.0356s0130, SapurV1A.0356s0200, SapurV1A.0357s0170, SapurV1A.0361s0170, SapurV1A.0361s0190, SapurV1A.0361s0230,
SapurV1A.0361s0260, SapurV1A.0362s0020, SapurV1A.0363s0080, SapurV1A.0363s0160, SapurV1A.0363s0210, SapurV1A.0364s0030, SapurV1A.0364s0050, SapurV1A.0364s0220, SapurV1A.0366s0110, SapurV1A.0367s0010, SapurV1A.0367s0140, SapurV1A.0368s0130, SapurV1A.0368s0180, SapurV1A.0368s0240, SapurV1A.0368s0390, SapurV1A.0369s0240, SapurV1A.0373s0010, SapurV1A.0373s0130, SapurV1A.0374s0220, SapurV1A.0374s0250, SapurV1A.0376s0090, SapurV1A.0376s0160, SapurV1A.0377s0030, SapurV1A.0377s0140, SapurV1A.0377s0160,
SapurV1A.0378s0210, SapurV1A.0379s0300, SapurV1A.0379s0310, SapurV1A.0381s0170, SapurV1A.0383s0060, SapurV1A.0383s0070, SapurV1A.0384s0150, SapurV1A.0384s0290, SapurV1A.0387s0230, SapurV1A.0388s0210, SapurV1A.0388s0220, SapurV1A.0389s0150, SapurV1A.0390s0240, SapurV1A.0391s0030, SapurV1A.0391s0200, SapurV1A.0391s0220, SapurV1A.0391s0240, SapurV1A.0393s0120, SapurV1A.0394s0080, SapurV1A.0394s0280, SapurV1A.0395s0260, SapurV1A.0397s0200, SapurV1A.0398s0030, SapurV1A.0398s0280, SapurV1A.0398s0300,
SapurV1A.0399s0230, SapurV1A.0400s0170, SapurV1A.0401s0170, SapurV1A.0401s0180, SapurV1A.0401s0190, SapurV1A.0401s0200, SapurV1A.0403s0070, SapurV1A.0403s0200, SapurV1A.0404s0060, SapurV1A.0404s0190, SapurV1A.0406s0060, SapurV1A.0406s0070, SapurV1A.0407s0060, SapurV1A.0407s0070, SapurV1A.0407s0120, SapurV1A.0407s0210, SapurV1A.0409s0060, SapurV1A.0410s0100, SapurV1A.0410s0190, SapurV1A.0411s0090, SapurV1A.0411s0270, SapurV1A.0412s0100, SapurV1A.0414s0010, SapurV1A.0414s0020, SapurV1A.0415s0220
